A KEGG organism pathway
Organism: Rhodanobacter thiooxydans (Prokaryotes > Bacteria > other Gammaproteobacteria > Rhodanobacter)
The steps and any description are KEGG's general ones. This genome's genes are matched to them by orthology.

Reactions:
- sn-Glycerol 3-phosphate => 1-Acyl-sn-glycerol 3-phosphate. sn-Glycerol 3-phosphate + Acyl-CoA <=> 1-Acyl-sn-glycerol 3-phosphate + CoA (R00851, EC 2.3.1.15). Catalysed by glycerol-3-phosphate O-acyltransferase: plsB (LRK53_03560).
- Glycerol => sn-Glycerol 3-phosphate. ATP + Glycerol <=> ADP + sn-Glycerol 3-phosphate (R00847, EC 2.7.1.30). Catalysed by glycerol kinase: glpK (LRK53_17825).
- 1,2-Diacyl-sn-glycerol => Phosphatidate. ATP + 1,2-Diacyl-sn-glycerol <=> ADP + Phosphatidate (R02240, EC 2.7.1.107). Catalysed by diacylglycerol kinase (ATP): LRK53_05880.
- D-Glycerate => 3-Phospho-D-glycerate. ATP + D-Glycerate <=> ADP + 3-Phospho-D-glycerate (R01514, EC 2.7.1.31). Catalysed by D-glycerate 3-kinase: LRK53_05645.
- Glycerol <=> D-Glyceraldehyde. Glycerol + NADP+ <=> D-Glyceraldehyde + NADPH + H+ (R01041, EC 1.1.1.2). Catalysed by alcohol dehydrogenase (NADP+): LRK53_11895.

The pathway described above: Glycerolipid metabolism - Rhodanobacter thiooxydans
KEGG pathway rth00561
Class: Metabolism > Lipid metabolism
